Gut microbiome atlas model msp_1839: genome-scale metabolic model of unclassified Muribaculaceae (metagenomic species pangenome msp_1839)
An automatically built model of a metagenomic species pangenome from the Human Gut Microbiome Atlas. It has no gene rules.

The model has 1549 reactions, 1520 metabolites and 0 genes. Metabolites by compartment: cytosol 1383, boundary 136, extracellularC 1.
The model file names no subsystems; reactions are grouped by the subsystem or pathway that their identifiers have in BiGG, VMH, KEGG or MetaCyc, so a group may be only a fragment of its pathway.

Subsystems (reactions, genes):
- Reactions with no subsystem: 502, 0
- Transport: 147, 0
- Exchange and demand reactions: 128, 0
- Purine metabolism: 56, 0
- Pyrimidine metabolism: 42, 0
- Fatty acid biosynthesis: 38, 0
- Porphyrin and chlorophyll metabolism: 33, 0
- Cysteine and methionine metabolism: 23, 0
- Galactose metabolism: 20, 0
- Amino sugar and nucleotide sugar metabolism: 19, 0
- Glycine, serine and threonine metabolism: 19, 0
- Glycolysis / Gluconeogenesis: 18, 0
- Aminoacyl-tRNA biosynthesis: 18, 0
- Starch and sucrose metabolism: 17, 0
- Alanine, aspartate and glutamate metabolism: 17, 0
- Terpenoid backbone biosynthesis: 17, 0
- Nicotinate and nicotinamide metabolism: 16, 0
- Phenylalanine, tyrosine and tryptophan biosynthesis: 16, 0
- One carbon pool by folate: 16, 0
- Glycerophospholipid metabolism: 14, 0
- Lipopolysaccharide biosynthesis: 14, 0
- Lysine biosynthesis: 12, 0
- Peptidoglycan biosynthesis: 12, 0
- Folate biosynthesis: 11, 0
- Arginine and proline metabolism: 11, 0
- Ubiquinone and other terpenoid-quinone biosynthesis: 11, 0
- Pentose phosphate pathway: 11, 0
- Drug metabolism - other enzymes: 11, 0
- Pantothenate and CoA biosynthesis: 10, 0
- Riboflavin metabolism: 10, 0
- Citrate cycle (TCA cycle): 10, 0
- Pentose and glucuronate interconversions: 10, 0
- Glycerolipid metabolism: 10, 0
- Histidine metabolism: 10, 0
- Valine, leucine and isoleucine degradation: 9, 0
- Fructose and mannose metabolism: 9, 0
- Primary bile acid biosynthesis: 9, 0
- Fatty Acid Degradation: 8, 0
- Pyruvate metabolism: 7, 0
- Streptomycin biosynthesis: 7, 0
- Glyoxylate and dicarboxylate metabolism: 7, 0
- Thiamine metabolism: 7, 0
- Phenylalanine metabolism: 7, 0
- Vitamin B6 metabolism: 6, 0
- beta-Alanine metabolism: 6, 0
- Sphingolipid metabolism: 6, 0
- Butanoate metabolism: 6, 0
- Glutathione metabolism: 5, 0
- Propanoate metabolism: 5, 0
- Biotin metabolism: 5, 0
- Inositol phosphate metabolism: 5, 0
- Sulfur metabolism: 4, 0
- Phosphonate and phosphinate metabolism: 4, 0
- Tryptophan metabolism: 4, 0
- Ether lipid metabolism: 4, 0
- Carbon fixation in photosynthetic organisms: 3, 0
- Taurine and hypotaurine metabolism: 3, 0
- D-Glutamine and D-glutamate metabolism: 3, 0
- Methane metabolism: 3, 0
- Steroid hormone biosynthesis: 3, 0
- Benzoate degradation: 3, 0
- Polyketide sugar unit biosynthesis: 3, 0
- Selenocompound metabolism: 3, 0
- Nitrotoluene degradation: 3, 0
- Nitrogen metabolism: 2, 0
- D-Alanine metabolism: 2, 0
- Valine, leucine and isoleucine biosynthesis: 2, 0
- L-idonate degradation: 2, 0
- Cyanoamino acid metabolism: 2, 0
- Ascorbate and aldarate metabolism: 2, 0
- Lysine degradation: 2, 0
- enterobacterial common antigen biosynthesis: 2, 0
- Phenylpropanoid biosynthesis: 2, 0
- Styrene degradation: 2, 0
- Butirosin and neomycin biosynthesis: 2, 0
- Lipoic acid metabolism: 2, 0
- superpathway of fatty acid biosynthesis II (plant): 2, 0
- (aminomethyl)phosphonate degradation: 1, 0
- pyruvate fermentation to acetate and lactate I: 1, 0
- superoxide radicals degradation: 1, 0
- glucose and glucose-1-phosphate degradation: 1, 0
- Carbon fixation pathways in prokaryotes: 1, 0
- superpathway of chorismate metabolism: 1, 0
- glycerol degradation V: 1, 0
- Synthesis and degradation of ketone bodies: 1, 0
- superpathway of (Kdo)2-lipid A biosynthesis: 1, 0
- succinoglycan biosynthesis: 1, 0
- sedoheptulose bisphosphate bypass: 1, 0
- L-lysine biosynthesis I: 1, 0
- glycocholate metabolism (bacteria): 1, 0
- methylglyoxal degradation VI: 1, 0
- D-Arginine and D-ornithine metabolism: 1, 0
- lactose degradation II: 1, 0
- Ethylbenzene degradation: 1, 0
- Aminobenzoate degradation: 1, 0
- Xylene degradation: 1, 0
- Biosynthesis of ansamycins: 1, 0
- Biosynthesis of vancomycin group antibiotics: 1, 0
- Caprolactam degradation: 1, 0
- colanic acid building blocks biosynthesis: 1, 0
- long-chain fatty acid activation: 1, 0
- N-Glycan biosynthesis: 1, 0
- S-adenosyl-L-methionine cycle I: 1, 0
- Glycosphingolipid biosynthesis - ganglio series: 1, 0
- Penicillin and cephalosporin biosynthesis: 1, 0
- Steroid biosynthesis: 1, 0
- UREA CYCLE: 1, 0
- Biosynthesis of unsaturated fatty acids: 1, 0
- superpathway of cytosolic glycolysis (plants), pyruvate dehydrogenase and TCA cycle: 1, 0
- spermine and spermidine degradation I: 1, 0
- Flavone and flavonol biosynthesis: 1, 0
- sulfide oxidation III (persulfide dioxygenase): 1, 0
- ATP biosynthesis: 1, 0
- L-leucine degradation I: 1, 0

Biomass reaction Biomass_Bacteria: 54.613 H2O + 59.98 ATP + 0.001787 NAD + 4.5e-05 NADH + 0.000335 NADPH + 0.000112 NADP + 0.000168 CoA + 0.01128 NH3 + 0.000223 FAD + 0.000223 Pyridoxal phosphate + 0.000223 S-Adenosyl-L-methionine + 0.000279 Acetyl-CoA + 0.2557 L-Glutamate + 0.000223 Heme + 0.003008 Mn2+ + 0.5953 Glycine + 0.003008 Zn2+ + 0.4991 L-Alanine + 0.2091 GTP + 0.3334 L-Lysine + 0.2342 L-Aspartate + 0.000223 GSH + 0.00376 Sulfate + 0.2874 L-Arginine + 0.1298 CTP + 0.2557 L-Glutamine + 0.2097 L-Serine + 0.000223 TPP + 0.003008 Cu2+ + 0.1493 L-Methionine + 0.1401 UTP + 0.004512 Ca2+ + 0.05523 L-Tryptophan + 0.18 L-Phenylalanine + 0.134 L-Tyrosine + 3.1e-05 Malonyl-CoA + 9.8e-05 Succinyl-CoA + 0.08899 L-Cysteine + 0.000223 Tetrahydrofolate + 0.004512 Cl- + 0.4378 L-Leucine + 0.02481 dATP + 0.03327 Putrescine + 0.0921 L-Histidine + 0.000223 5-10-Methylenetetrahydrofolate + 0.2148 L-Proline + 0.2342 L-Asparagine + 0.003008 Co2+ + 0.4119 L-Valine + 0.2465 L-Threonine + 0.000223 10-Formyltetrahydrofolate + 0.000223 Chorismate + 0.000223 Riboflavin + 0.02561 dGTP + 0.007519 Mg + 0.006744 Spermidine + 0.2823 L-Isoleucine + 0.000223 5-Methyltetrahydrofolate + 0.02561 dCTP + 0.02481 TTP + 0.000223 Siroheme + 5.5e-05 Bactoprenyl diphosphate + 0.006767 Fe2+ + 0.006767 fe3 + 0.001345 two linked disacharide tripeptide murein units (uncrosslinked, middle of chain) + 0.000605 two disacharide linked murein units, tripeptide crosslinked tetrapeptide (A2pm->D-ala) (middle of chain) + 0.005381 two linked disacharide tetrapeptide murein units (uncrosslinked, middle of chain) + 0.005448 two disacharide linked murein units, tetrapeptide corsslinked tetrapeptide (A2pm->D-ala) (middle of chain) + 0.000673 three disacharide linked murein units (tetrapeptide crosslinked tetrapeptide (A2pm->D-ala) & tetrapeptide corsslinked tetrapeptide (A2pm->D-ala)) (middle of chain) => 59.81 ADP + 58.8062 Phosphate + 0.7498 PPi + 59.81 H+ + Biomass